7-cyano-7-deazaguanine biosynthesis in Tannerella sp. oral taxon BU063 isolate Cell 6/7/9

Class: Purine metabolism. Proteins placed by automatic annotation (unreviewed entries).

Member: 7-cyano-7-deazaguanine synthase (EC 6.3.4.20). Genes: queC (T231_08060, W2CTR8)
  7-carboxy-7-carbaguanine + NH4(+) + 2 ATP = 7-cyano-7-carbaguanine + 2 AMP + 2 diphosphate + 2 H(+) [RHEA:27982]
